MapMan bin: Solute transport > carrier-mediated transport > MFS superfamily > DHA-1 family > phosphate transporter (PHT5)
Species: Setaria italica
Database: MapMan bin assignment (PLAZA 5.0)
Identifier: 24.2.2.2.3
Parent bin: Solute transport > carrier-mediated transport > MFS superfamily > DHA-1 family

Genes assigned to this bin (4):
- Seita.2G279600
- Seita.7G205800
- Seita.1G271500
- Seita.4G018900
